Organism: Saccharothrix syringae. Proteins placed by automatic annotation (unreviewed entries).

Sub-pathway: (S)-ureidoglycolate from allantoate (aminidohydrolase route)
Step 1 of 1: allantoicase (EC 3.5.3.4). Genes: alc (EKG83_39875, A0A5Q0HAT6)
  allantoate + H2O = (S)-ureidoglycolate + urea [RHEA:11016]

Pathway: (S)-allantoin degradation (nitrogen metabolism) in Saccharothrix syringae.
